Organism: Ostreibacterium oceani. Proteins placed by automatic annotation (unreviewed entries).

Sub-pathway: 5-aminolevulinate from L-glutamyl-tRNA(Glu)
Step 1 of 2: glutamyl-tRNA reductase (EC 1.2.1.70). Genes: hemA (GCU85_02180, A0A6N7EU85)
  (S)-4-amino-5-oxopentanoate + tRNA(Glu) + NADP(+) = L-glutamyl-tRNA(Glu) + NADPH + H(+) [RHEA:12344]
Step 2 of 2: glutamate-1-semialdehyde 2,1-aminomutase (EC 5.4.3.8). Genes: hemL (GCU85_06290, A0A6N7EY77)
  (S)-4-amino-5-oxopentanoate = 5-aminolevulinate [RHEA:14265]

Sub-pathway: coproporphyrinogen-III from 5-aminolevulinate
Step 1 of 4: porphobilinogen synthase (EC 4.2.1.24). Genes: hemB (GCU85_01520, A0A6N7ETX6)
  2 5-aminolevulinate = porphobilinogen + 2 H2O + H(+) [RHEA:24064]
Step 2 of 4: hydroxymethylbilane synthase (EC 2.5.1.61). Genes: hemC (GCU85_03855, A0A6N7EV78)
  4 porphobilinogen + H2O = hydroxymethylbilane + 4 NH4(+) [RHEA:13185]
Step 3 of 4: uroporphyrinogen-III synthase (EC 4.2.1.75). Genes: GCU85_03850 (A0A6N7ETX3)
  hydroxymethylbilane = uroporphyrinogen III + H2O [RHEA:18965]
Step 4 of 4: uroporphyrinogen decarboxylase (EC 4.1.1.37). Genes: hemE (GCU85_08965, A0A6N7EVR1)
  uroporphyrinogen III + 4 H(+) = coproporphyrinogen III + 4 CO2 [RHEA:19865]

Sub-pathway: protoporphyrinogen-IX from coproporphyrinogen-III (AdoMet route)
Step 1 of 1: coproporphyrinogen dehydrogenase (EC 1.3.98.3). Genes: hemN (GCU85_01805, A0A6N7EVL7)
  coproporphyrinogen III + 2 S-adenosyl-L-methionine = protoporphyrinogen IX + 2 5'-deoxyadenosine + 2 L-methionine + 2 CO2 [RHEA:15425]

Sub-pathway: protoporphyrin-IX from protoporphyrinogen-IX
Step 1 of 1. Genes: hemJ (GCU85_03035, A0A6N7EUR4)
  protoporphyrinogen IX + 3 A = protoporphyrin IX + 3 AH2 [RHEA:62000]

Pathway: protoporphyrin-IX biosynthesis (porphyrin-containing compound metabolism) in Ostreibacterium oceani.
